Organism: Daucus carota
Source: MapMan bin assignment (PLAZA 5.0)

Genes assigned to this bin (1):
- DCAR_006444

MapMan bin: RNA biosynthesis > RNA polymerase II-dependent transcription > transcription initiation > TFIIa basal transcription factor heterodimer > small subunit
Identifier: 15.3.3.1.2
Parent bin: RNA biosynthesis > RNA polymerase II-dependent transcription > transcription initiation > TFIIa basal transcription factor heterodimer
